Organism: Digitaria exilis
Source: MapMan bin assignment (PLAZA 5.0)

Genes assigned to this bin (4):
Dexi7B01G0020650, Dexi9B01G0032270, Dexi7A01G0019920, Dexi9B01G0031410

MapMan bin: Solute transport > carrier-mediated transport > MFS superfamily > OCT family > organic cation transporter (OCT)
Identifier: 24.2.2.3.2
Parent bin: Solute transport > carrier-mediated transport > MFS superfamily > OCT family
